Urea cycle in Thermoactinomyces intermedius

Class: Nitrogen metabolism. Proteins placed by automatic annotation (unreviewed entries).

Sub-pathway: L-ornithine and urea from L-arginine
Step 1 of 1: arginase (EC 3.5.3.1). Genes: rocF (I8U20_12315, A0A8I1DGP4)
  L-arginine + H2O = urea + L-ornithine [RHEA:20569]
